MapMan bin: Phytohormone action > abscisic acid > conjugation and degradation
Species: Dioscorea dumetorum
Database: MapMan bin assignment (PLAZA 5.0)
Identifier: 11.1.3
Parent bin: Phytohormone action > abscisic acid
Child terms with annotated genes: Phytohormone action > abscisic acid > conjugation and degradation > abscisic acid hydroxylase (5)

Phytohormone action > abscisic acid > conjugation and degradation > abscisic acid hydroxylase (5):
- DDU613G0248
- DDU612G0060
- DDU544G0030
- DDU468G0008
- DDU361G0010
